Lysosome - Piscinibacter gummiphilus
KEGG pathway rgu04142
Organism: Piscinibacter gummiphilus (Prokaryotes > Bacteria > Betaproteobacteria > Piscinibacter)
Derived from the reference map by orthology, which does not show that the pathway is active here.
Class: Cellular Processes > Transport and catabolism

Lysosomes are membrane-delimited organelles in animal cells serving as the cell's main digestive compartment to which all sorts of macromolecules are delivered for degradation. They contain more than 40 hydrolases in an acidic environment (pH of about 5). After synthesis in the ER, lysosomal enzymes are decorated with mannose-6-phosphate residues, which are recognized by mannose-6-phosphate receptors in the trans-Golgi network. They are packaged into clathrin-coated vesicles and are transported to late endosomes. Substances for digestion are acquired by the lysosomes via a series of processes including endocytosis, phagocytosis, and autophagy.

Genes:
* A4W93_20965: hypothetical protein [K01192; EC 3.2.1.25]
* A4W93_08260: sulfatase-modifying factor 1 [K13444; EC 1.8.3.7]
* A4W93_28425: sulfatase [K13444; EC 1.8.3.7]
